# beta-Alanine metabolism - Leptospira weilii
KEGG pathway lwl00410
Organism: Leptospira weilii (Prokaryotes > Bacteria > Spirochaetota > Leptospira)
The steps and any description are KEGG's general ones. This genome's genes are matched to them by orthology.
Class: Metabolism > Metabolism of other amino acids

## Reactions
* beta-Alanine => Pantothenate. ATP + (R)-Pantoate + beta-Alanine <=> AMP + Diphosphate + Pantothenate (R02473, EC 6.3.2.1). Catalysed by pantoate--beta-alanine ligase: FHG68_12785.
* L-Aspartate => beta-Alanine. L-Aspartate <=> beta-Alanine + CO2 (R00489, EC 4.1.1.11). Catalysed by aspartate 1-decarboxylase: FHG68_08880.
* 3-Aminopropanal => beta-Alanine. 3-Aminopropanal + NAD+ + H2O <=> beta-Alanine + NADH + H+ (R00904, EC 1.2.1.3). Catalysed by aldehyde dehydrogenase (NAD+): FHG68_16200.
* 4-Aminobutyraldehyde => 4-Aminobutanoate. 4-Aminobutyraldehyde + NAD+ + H2O <=> 4-Aminobutanoate + NADH + H+ (R02549, EC 1.2.1.3). Catalysed by aldehyde dehydrogenase (NAD+): FHG68_16200.
